Hydrogen sulfide biosynthesis in Alginatibacterium sediminis

Class: Sulfur metabolism. Proteins placed by automatic annotation (unreviewed entries).

Sub-pathway: sulfite from sulfate
Step 1 of 3: sulfate adenylyltransferase (EC 2.7.7.4). Genes: cysD (DBZ36_18950, A0A420E5S9), cysN (DBZ36_18970, A0A420E663)
  sulfate + ATP + H(+) = adenosine 5'-phosphosulfate + diphosphate [RHEA:18133]
Step 2 of 3: adenylyl-sulfate kinase (EC 2.7.1.25). Genes: cysC (DBZ36_18960, A0A420E6L9)
  adenosine 5'-phosphosulfate + ATP = 3'-phosphoadenylyl sulfate + ADP + H(+) [RHEA:24152]
Step 3 of 3: phosphoadenylyl-sulfate reductase (thioredoxin) (EC 1.8.4.8). Genes: cysH (DBZ36_15995, A0A420E8V5)
  [thioredoxin]-disulfide + sulfite + adenosine 3',5'-bisphosphate + 2 H(+) = [thioredoxin]-dithiol + 3'-phosphoadenylyl sulfate [RHEA:11724]

Sub-pathway: hydrogen sulfide from sulfite (NADPH route)
Step 1 of 1: assimilatory sulfite reductase (NADPH) (EC 1.8.1.2). Genes: cysI (DBZ36_16000, A0A420E921), DBZ36_16005 (A0A420E9L8)
  hydrogen sulfide + 3 NADP(+) + 3 H2O = sulfite + 3 NADPH + 4 H(+) [RHEA:13801]
